Gut microbiome atlas model msp_0418: Fatty Acid Degradation
Organism: unclassified Gemmiger (metagenomic species pangenome msp_0418)
11 reactions.
The model file names no subsystems; reactions are grouped by the subsystem or pathway that their identifiers have in BiGG, VMH, KEGG or MetaCyc, so a group may be only a fragment of its pathway.

- CoA + Acetoacetyl-CoA => 2 Acetyl-CoA in the cytosol. Acetyl-CoA:acetyl-CoA C-acetyltransferase (EC 2.3.1.16, 2.3.1.9), no gene assigned.
- FADH2 + (2E)-Hexadecenoyl-CoA => FAD + Palmitoyl-CoA in the cytosol. Palmitoyl-CoA:oxygen 2-oxidoreductase (EC 1.3.3.6, 1.3.99.3, 1.3.99.13, 1.3.99.-), no gene assigned.
- (S)-3-Hydroxybutyryl-CoA <=> H2O + Crotonyl-CoA in the cytosol. (S)-3-Hydroxybutanoyl-CoA hydro-lyase (EC 4.2.1.17), no gene assigned.
- Crotonyl-CoA + FADH2 => FAD + Butyryl-CoA in the cytosol. Butanoyl-CoA:oxygen 2-oxidoreductase (EC 1.3.3.6, 1.3.99.2, 1.3.99.3, 1.3.99.-), no gene assigned.
- FADH2 + (2E)-Octenoyl-CoA => FAD + Octanoyl-CoA in the cytosol. Octanoyl-CoA:oxygen 2-oxidoreductase (EC 1.3.3.6, 1.3.99.3, 1.3.99.13, 1.3.99.-), no gene assigned.
- FADH2 + (2E)-Dodecenoyl-CoA => FAD + Lauroyl-CoA in the cytosol. Lauroyl-CoA:(acceptor) 2,3-oxidoreductase (EC 1.3.3.6, 1.3.99.3, 1.3.99.13, 1.3.99.-), no gene assigned.
- FADH2 + (2E)-Tetradecenoyl-CoA => FAD + Myristoyl-CoA in the cytosol. Tetradecanoyl-CoA:(acceptor) 2,3-oxidoreductase (EC 1.3.3.6, 1.3.99.3, 1.3.99.13, 1.3.99.-), no gene assigned.
- FADH2 + (2E)-Hexenoyl-CoA => FAD + Hexanoyl-CoA in the cytosol. Hexanoyl-CoA:(acceptor) 2,3-oxidoreductase (EC 1.3.3.6, 1.3.99.2, 1.3.99.3, 1.3.99.13, 1.3.99.-), no gene assigned.
- FADH2 + (2E)-Decenoyl-CoA => FAD + Decanoyl-CoA in the cytosol. Decanoyl-CoA:(acceptor) 2,3-oxidoreductase (EC 1.3.3.6, 1.3.99.3, 1.3.99.13, 1.3.99.-), no gene assigned.
- NADH + H+ + RCHO => NAD + 1-Alcohol in the cytosol. primary_alcohol:NAD+ oxidoreductase (EC 1.1.1.1, 1.1.1.71), no gene assigned.
- NAD + Reduced rubredoxin <=> NADH + H+ + Oxidized rubredoxin in the cytosol. Rubredoxin:NAD+ oxidoreductase (EC 1.18.1.1, 1.18.1.4), no gene assigned.